Organism: Homo sapiens

Predicted complexes listed under this subunit:
[this subunit], NPEPPS [hu.MAP2]
[this subunit], TMEM98 [hu.MAP3]
[this subunit], CKB, PPME1 [hu.MAP]
[this subunit], CKB, ASB9 [hu.MAP2]
[this subunit], CKB, MTHFD2 [hu.MAP]
[this subunit], CKB, NPEPPS, PCBD2 [hu.MAP2]
[this subunit], CKMT1A, CKMT2, TMEM98 [hu.MAP3]
[this subunit], CKB, MTHFD2, ASB9, PPME1 [hu.MAP]
[this subunit], CKB, CRK, HK2, GMCL1, PPME1 [hu.MAP]
[this subunit], CKB, CKMT1A, CKMT2, ASB9, AP5M1 [hu.MAP3]
[this subunit], USP13, TRIM63, TRIM54, TRIM55 [CFinder, Compleat]

Subunit: CKM